Lipid A biosynthesis in Sedimenticola thiotaurini SIP-G1

Genome GCF_001007875.1 (Gammaproteobacteria); 9 of 9 orthologous groups present.

- LpxA, Acyl-[acyl carrier protein]--UDP-N-acetylglucosamine O-acyltransferase (COG1043; EC 2.3.1.129): AAY24_RS01950 (WP_046858251.1, 256 aa), AAY24_RS14180 (WP_046860250.1, 258 aa)
  a (3R)-hydroxyacyl-[ACP] + UDP-N-acetyl-alpha-D-glucosamine = a UDP-3-O-[(3R)-3-hydroxyacyl]-N-acetyl-alpha-D-glucosamine + holo-[ACP]
- LpxC, UDP-3-O-acyl-N-acetylglucosamine deacetylase (COG0774; EC 3.5.1.108): AAY24_RS09395 (WP_046859464.1, 303 aa)
  a UDP-3-O-[(3R)-3-hydroxyacyl]-N-acetyl-alpha-D-glucosamine + H2O = a UDP-3-O-[(3R)-3-hydroxyacyl]-alpha-D-glucosamine + acetate
- LpxD, UDP-3-O-[3-hydroxymyristoyl] glucosamine N-acyltransferase (COG1044; EC 2.3.1.191): AAY24_RS01940 (WP_199930463.1, 352 aa)
  a UDP-3-O-[(3R)-3-hydroxyacyl]-alpha-D-glucosamine + a (3R)-hydroxyacyl-[ACP] = a UDP-2-N,3-O-bis[(3R)-3-hydroxyacyl]-alpha-D-glucosamine + holo-[ACP] + H(+)
- LpxB, Lipid A disaccharide synthetase (COG0763; EC 2.4.1.182): AAY24_RS01955 (WP_046858252.1, 385 aa)
  a lipid X + a UDP-2-N,3-O-bis[(3R)-3-hydroxyacyl]-alpha-D-glucosamine = a lipid A disaccharide + UDP + H(+)
- LpxK, Tetraacyldisaccharide-1-P 4'-kinase (Lipid A 4'-kinase) (COG1663; EC 2.7.1.130): AAY24_RS03650 (WP_046858536.1, 327 aa)
  a lipid A disaccharide + ATP = a lipid IVA + ADP + H(+)
- KdsA, 3-deoxy-D-manno-octulosonic acid (KDO) 8-phosphate synthase (COG2877; EC 2.5.1.55): AAY24_RS07495 (WP_046859154.1, 277 aa)
  D-arabinose 5-phosphate + phosphoenolpyruvate + H2O = 3-deoxy-alpha-D-manno-2-octulosonate-8-phosphate + phosphate
- KdsB, CMP-2-keto-3-deoxyoctulosonic acid synthetase (COG1212; EC 2.7.7.38): AAY24_RS03660 (WP_046858538.1, 259 aa)
  3-deoxy-alpha-D-manno-oct-2-ulosonate + CTP = CMP-3-deoxy-beta-D-manno-octulosonate + diphosphate
- KdtA, 3-deoxy-D-manno-octulosonic-acid transferase (COG1519; EC 2.4.99.12;EC 2.4.99.13): AAY24_RS04280 (WP_052761052.1, 430 aa), AAY24_RS11290 (WP_046859764.1, 421 aa)
  a lipid IVA + CMP-3-deoxy-beta-D-manno-octulosonate = an alpha-Kdo-(2->6)-lipid IVA + CMP + H(+); an alpha-Kdo-(2->6)-lipid IVA + CMP-3-deoxy-beta-D-manno-octulosonate = an alpha-Kdo-(2->4)-alpha-Kdo-(2->6)-lipid IVA + CMP + H(+)
- LpxP, Palmitoleoyl-ACP: Kdo2-lipid-IV acyltransferase (COG1560; EC 2.3.1.242): AAY24_RS11400 (WP_046859785.1, 310 aa), AAY24_RS17245 (WP_046860716.1, 300 aa)
  (9Z)-hexadecenoyl-[ACP] + alpha-Kdo-(2->4)-alpha-Kdo-(2->6)-lipid IVA (E. coli) = (9Z)-hexadecenoyl-(Kdo)2-lipid IVA (E. coli) + holo-[ACP]
